Organism: Peucedramus taeniatus. Proteins placed by automatic annotation (unreviewed entries).

Member: carnitine O-palmitoyltransferase (EC 2.3.1.21). Genes: Cpt1a (PEUTAE_R14227, A0A852FBK0)
  (R)-carnitine + hexadecanoyl-CoA = O-hexadecanoyl-(R)-carnitine + CoA [RHEA:12661]
Member: carnitine O-palmitoyltransferase (EC 2.3.1.21); carnitine O-octanoyltransferase (EC 2.3.1.137). Genes: Cpt2 (PEUTAE_R07980, A0A852FFW0)
  (R)-carnitine + hexadecanoyl-CoA = O-hexadecanoyl-(R)-carnitine + CoA [RHEA:12661]
  octanoyl-CoA + (R)-carnitine = O-octanoyl-(R)-carnitine + CoA [RHEA:17177]
  4,8-dimethylnonanoyl-CoA + (R)-carnitine = O-4,8-dimethylnonanoyl-(R)-carnitine + CoA [RHEA:44860]
  tetradecanoyl-CoA + (R)-carnitine = O-tetradecanoyl-(R)-carnitine + CoA [RHEA:44832]
  decanoyl-CoA + (R)-carnitine = O-decanoyl-(R)-carnitine + CoA [RHEA:44828]
  (R)-carnitine + octadecanoyl-CoA = O-octadecanoyl-(R)-carnitine + CoA [RHEA:44840]
  dodecanoyl-CoA + (R)-carnitine = O-dodecanoyl-R-carnitine + CoA [RHEA:40279]
  (R)-carnitine + (9Z)-octadecenoyl-CoA = O-(9Z)-octadecenoyl-(R)-carnitine + CoA [RHEA:44856]
  eicosanoyl-CoA + (R)-carnitine = O-eicosanoyl-(R)-carnitine + CoA [RHEA:44844]
  (9Z)-tetradecenoyl-CoA + (R)-carnitine = O-(9Z)-tetradecenoyl-(R)-carnitine + CoA [RHEA:44848]
  (5Z)-tetradecenoyl-CoA + (R)-carnitine = O-(5Z)-tetradecenoyl-(R)-carnitine + CoA [RHEA:44852]
Member: enoyl-CoA hydratase (EC 4.2.1.17); long-chain-3-hydroxyacyl-CoA dehydrogenase (EC 1.1.1.211). Genes: Hadha (PEUTAE_R05529, A0A852F2Q3)
  a (3S)-3-hydroxyacyl-CoA = a (2E)-enoyl-CoA + H2O [RHEA:16105]
  a 4-saturated-(3S)-3-hydroxyacyl-CoA = a (3E)-enoyl-CoA + H2O [RHEA:20724]
  (3S)-hydroxyhexadecanoyl-CoA + NAD(+) = 3-oxohexadecanoyl-CoA + NADH + H(+) [RHEA:31159]
  (3S)-hydroxydecanoyl-CoA + NAD(+) = 3-oxodecanoyl-CoA + NADH + H(+) [RHEA:31187]
  (3S)-hydroxyoctanoyl-CoA + NAD(+) = 3-oxooctanoyl-CoA + NADH + H(+) [RHEA:31195]
  (3S)-hydroxyhexadecanoyl-CoA = (2E)-hexadecenoyl-CoA + H2O [RHEA:31163]
  (3S)-3-hydroxydodecanoyl-CoA + NAD(+) = 3-oxododecanoyl-CoA + NADH + H(+) [RHEA:31179]
  (3S)-hydroxytetradecanoyl-CoA + NAD(+) = 3-oxotetradecanoyl-CoA + NADH + H(+) [RHEA:31167]
  (3S)-hydroxyoctanoyl-CoA = (2E)-octenoyl-CoA + H2O [RHEA:31199]
  (3S)-3-hydroxydodecanoyl-CoA = (2E)-dodecenoyl-CoA + H2O [RHEA:31075]
  a long-chain (3S)-3-hydroxy fatty acyl-CoA + NAD(+) = a long-chain 3-oxo-fatty acyl-CoA + NADH + H(+) [RHEA:52656]
  1'-[1,2-di-(9Z,12Z-octadecadienoyl)-sn-glycero-3-phospho]-3'-[1-(9Z,12Z-octadecadienoyl)-sn-glycero-3-phospho]-glycerol + (9Z,12Z)-octadecadienoyl-CoA = 1',3'-bis-[1,2-di-(9Z,12Z-octadecadienoyl)-sn-glycero-3-phospho]-glycerol + CoA [RHEA:43672]
  1'-[1,2-di-(9Z,12Z-octadecadienoyl)-sn-glycero-3-phospho]-3'-[1-(9Z,12Z-octadecadienoyl)-sn-glycero-3-phospho]-glycerol + (9Z)-octadecenoyl-CoA = 1'-[1,2-di-(9Z,12Z-octadecadienoyl)-sn-glycero-3-phospho]-3'-[1-(9Z,12Z-octadecadienoyl)-2-(9Z-octadecenoyl)-sn-glycero-3-phospho]-glycerol + CoA [RHEA:43676]
  1'-[1,2-di-(9Z,12Z-octadecadienoyl)-sn-glycero-3-phospho]-3'-[1-(9Z,12Z-octadecadienoyl)-sn-glycero-3-phospho]-glycerol + hexadecanoyl-CoA = 1'-[1,2-di-(9Z,12Z-octadecadienoyl)-sn-glycero-3-phospho]-3'-[1-(9Z,12Z-octadecadienoyl)-2-hexadecanoyl-sn-glycero-3-phospho]-glycerol + CoA [RHEA:43680]
Member: carnitine O-octanoyltransferase (EC 2.3.1.137). Genes: Crot (PEUTAE_R13726, A0A852F895)
  octanoyl-CoA + (R)-carnitine = O-octanoyl-(R)-carnitine + CoA [RHEA:17177]
  4,8-dimethylnonanoyl-CoA + (R)-carnitine = O-4,8-dimethylnonanoyl-(R)-carnitine + CoA [RHEA:44860]

Pathway: fatty acid beta-oxidation (lipid metabolism) in Peucedramus taeniatus.
